# Bacillus toyonensis Monterrey_S3

Carbohydrate-active enzymes of this genome, by CAZy family (locus or protein name [GenBank protein]).
Taxonomy ID: 155322
Lineage: cellular organisms; Bacteria; Bacillati; Bacillota; Bacilli; Caryophanales; Bacillaceae; Bacillus; Bacillus cereus group
Glycoside Hydrolases (GH) in 36 proteins; GlycosylTransferases (GT) in 50 proteins; Carbohydrate Esterases (CE) in 14 proteins; Auxiliary Activitys (AA) in 3 proteins; Carbohydrate-Binding Modules (CBM) in 16 proteins

GH1
  QPL83_16980 [WIG34631.1]
  QPL83_06850 [WIG37788.1]
GH3
  QPL83_16680 [WIG34575.1]
GH4
  QPL83_27520 (CelF) [WIG36611.1]
GH8
  QPL83_15160 [WIG39333.1]
GH13
  QPL83_03790 [WIG37242.1]
  QPL83_07680 [WIG37939.1]
  QPL83_21670 (MalL) [WIG35526.1]
  QPL83_18905 (AmyS) [WIG34998.1]
  QPL83_05165 (TreC) [WIG37491.1]
GH18
  QPL83_20165 [WIG35237.1]
  QPL83_19050 [WIG35025.1]
GH18+CBM2
  QPL83_03865 [WIG37257.1]
GH18+CE4+GT2
  QPL83_18600 [WIG39430.1]
GH23
  QPL83_20025 [WIG35211.1]
  QPL83_00325 [WIG34174.1]
  QPL83_10195 [WIG38412.1]
GH25
  QPL83_19805 [WIG35169.1]
  QPL83_13355 [WIG38994.1]
  QPL83_20015 [WIG35209.1]
  QPL83_18680 [WIG34953.1]
GH73
  QPL83_03935 [WIG37269.1]
  QPL83_01415 [WIG34302.1]
  QPL83_08125 [WIG38023.1]
GH113
  QPL83_17850 [WIG34793.1]
GH126
  QPL83_27590 [WIG36625.1]
GH170
  QPL83_06050 [WIG37639.1]
  QPL83_06195 [WIG37667.1]
  QPL83_06020 [WIG37633.1]
GHnc
  QPL83_00005 [WIG34118.1]
  QPL83_11530 [WIG38652.1]
GT1
  QPL83_12030 [WIG38746.1]
  QPL83_18040 (fragment) [WIG34831.1]
  QPL83_15715 [WIG34396.1]
  QPL83_15000 [WIG39302.1]
GT2
  QPL83_18615 [WIG34940.1]
  QPL83_19980 [WIG35203.1]
  QPL83_28640 [WIG36833.1]
  QPL83_27670 [WIG36641.1]
  QPL83_28675 [WIG36840.1]
  QPL83_13135 [WIG38952.1]
  QPL83_12385 [WIG38812.1]
  QPL83_07940 [WIG39371.1]
  QPL83_22465 [WIG35681.1]
  QPL83_07920 [WIG37986.1]
  QPL83_27855 [WIG36678.1]
GT2+GT2
  QPL83_11410 [WIG38630.1]
  QPL83_04465 [WIG37372.1]
  QPL83_04450 [WIG37369.1]
GT4
  QPL83_27875 [WIG36682.1]
  QPL83_09595 (BshA) [WIG38300.1]
  QPL83_25460 [WIG36251.1]
  QPL83_27865 [WIG36680.1]
  QPL83_19990 [WIG35205.1]
  QPL83_19970 [WIG35201.1]
  QPL83_19985 [WIG35204.1]
  QPL83_19965 [WIG35200.1]
  QPL83_28605 [WIG36826.1]
GT4+GT2
  QPL83_03240 [WIG37141.1]
GT5
  QPL83_25990 (GlgA) [WIG36354.1]
GT26
  QPL83_28600 [WIG36825.1]
GT28
  QPL83_21125 (MurG) [WIG35420.1]
  QPL83_22885 [WIG35758.1]
  QPL83_04485 [WIG37375.1]
  QPL83_20300 [WIG35263.1]
GT35
  QPL83_25985 (GlgP) [WIG36353.1]
GT51
  QPL83_04730 [WIG37406.1]
  QPL83_13410 [WIG39004.1]
  QPL83_09195 [WIG38223.1]
  QPL83_07315 [WIG37872.1]
  QPL83_28380 [WIG36781.1]
  QPL83_09665 [WIG38314.1]
GT102
  QPL83_13140 [WIG38953.1]
GT119
  QPL83_22405 [WIG35669.1]
  QPL83_21130 (SpovE) [WIG35421.1]
  QPL83_07915 [WIG37985.1]
  QPL83_21315 [WIG35455.1]
  QPL83_11165 [WIG38589.1]
GT122
  QPL83_19975 [WIG35202.1]
CE4
  QPL83_17470 [WIG34724.1]
  QPL83_20600 [WIG35317.1]
  QPL83_10755 [WIG38516.1]
  QPL83_11490 [WIG38644.1]
  QPL83_04070 (PdaA) [WIG37295.1]
  QPL83_27495 [WIG36606.1]
  QPL83_16445 [WIG34532.1]
  QPL83_11555 [WIG38657.1]
  QPL83_02495 (PdaB) [WIG37035.1]
  QPL83_00625 [WIG34223.1]
  QPL83_19525 (PdaB) [WIG35114.1]
CE9
  QPL83_21880 (NagA) [WIG39444.1]
CE14
  QPL83_09590 (Bshb1) [WIG38299.1]
AA10
  QPL83_15855 [WIG34424.1]
AA10+CBM5
  QPL83_14260 [WIG39162.1]
  QPL83_15705 [WIG34394.1]
CBM32
  QPL83_14855 [WIG39274.1]
CBM34+GH13
  QPL83_21665 [WIG35525.1]
CBM41+CBM48+GH13
  QPL83_15435 (PulA) [WIG34341.1]
CBM48+GH13
  QPL83_26005 (GlgB) [WIG36357.1]
CBM50
  QPL83_09315 [WIG38246.1]
  QPL83_09350 [WIG38252.1]
  QPL83_23905 (SpoviD) [WIG35954.1]
  QPL83_23745 (ExsA) [WIG35922.1]
CBM50+CBM50
  QPL83_20380 [WIG35276.1]
CBM50+CBM50+GH18
  QPL83_19480 [WIG35105.1]
CBM68+CBM48+GH13
  QPL83_25175 (PulA) [WIG39467.1]